Organism: Amborella trichopoda
Source: MapMan bin assignment (PLAZA 5.0)

Genes assigned to this bin (1):
- ATR0317G129

MapMan bin: Photosynthesis > CAM/C4 photosynthesis > NAD-dependent malate dehydrogenase
Identifier: 1.4.2
Parent bin: Photosynthesis > CAM/C4 photosynthesis
